Organism: Magnetospira QH-2, genome GCF_000968135.1 (Alphaproteobacteria); 7 of 8 orthologous groups of one pathway present.

- PlsC, 1-acyl-sn-glycerol-3-phosphate acyltransferase (COG0204; EC 2.3.1.51): MGMAQ_RS02700 (WP_052716070.1, 279 aa), MGMAQ_RS13940 (WP_046022014.1, 251 aa)
  a 1-acyl-sn-glycero-3-phosphate + an acyl-CoA = a 1,2-diacyl-sn-glycero-3-phosphate + CoA
- CdsA, CDP-diglyceride synthetase (COG0575; EC 2.7.7.41): MGMAQ_RS10045 (WP_052716300.1, 247 aa)
  a 1,2-diacyl-sn-glycero-3-phosphate + CTP + H(+) = a CDP-1,2-diacyl-sn-glycerol + diphosphate
- Cls, Phosphatidylserine/phosphatidylglycerophosphate/cardiolipin synthase (COG1502; EC 2.7.8.8): MGMAQ_RS11255 (WP_046021618.1, 1183 aa)
  a CDP-1,2-diacyl-sn-glycerol + L-serine = a 1,2-diacyl-sn-glycero-3-phospho-L-serine + CMP + H(+)
- Psd, Phosphatidylserine decarboxylase (COG0688; EC 4.1.1.65): MGMAQ_RS11705 (WP_046021676.1, 233 aa)
  a 1,2-diacyl-sn-glycero-3-phospho-L-serine + H(+) = a 1,2-diacyl-sn-glycero-3-phosphoethanolamine + CO2
- PgsA, Phosphatidylglycerophosphate synthase (COG0558; EC 2.7.8.5): MGMAQ_RS04280 (WP_148560841.1, 199 aa), MGMAQ_RS14475 (WP_046022100.1, 190 aa)
  a CDP-1,2-diacyl-sn-glycerol + sn-glycerol 3-phosphate = a 1,2-diacyl-sn-glycero-3-phospho-(1'-sn-glycero-3'-phosphate) + CMP + H(+)
- PgpA, Phosphatidylglycerophosphatase A (COG1267; EC 3.1.3.27): MGMAQ_RS07435 (WP_046021037.1, 156 aa)
  a 1,2-diacyl-sn-glycero-3-phospho-(1'-sn-glycero-3'-phosphate) + H2O = a 1,2-diacyl-sn-glycero-3-phospho-(1'-sn-glycerol) + phosphate
- PgpB, Membrane-associated phospholipid phosphatase (COG0671; EC 3.1.3.27): MGMAQ_RS19940 (WP_052716512.1, 266 aa)
  a 1,2-diacyl-sn-glycero-3-phospho-(1'-sn-glycero-3'-phosphate) + H2O = a 1,2-diacyl-sn-glycero-3-phospho-(1'-sn-glycerol) + phosphate
Not found in this genome: PlsB (COG2937)

Pathway or system: Phospholipid biosynthesis.
